# Protein biosynthesis > organelle machinery > mitochondrial ribosome > large ribosomal subunit proteome > component mtRPL33

Organism: Panicum hallii
Source: MapMan bin assignment (PLAZA 5.0)

Genes assigned to this bin (1):
- Pahal.3G220200

Identifier: 17.7.1.1.28
Parent bin: Protein biosynthesis > organelle machinery > mitochondrial ribosome > large ribosomal subunit proteome
